A KEGG organism pathway
Organism: Thunnus thynnus (Atlantic bluefin tuna) (Eukaryotes > Animals > Fishes > other Teleostei)
Derived from the reference map by orthology, which does not show that the pathway is active here.

[Reactions]
  cis-4-Hydroxy-D-proline => 1-Pyrroline-4-hydroxy-2-carboxylate. cis-4-Hydroxy-D-proline + Oxygen <=> 1-Pyrroline-4-hydroxy-2-carboxylate + Hydrogen peroxide (R04221, EC 1.4.3.3). Catalysed by D-amino-acid oxidase: 137196876.
  D-Ornithine => 5-Amino-2-oxopentanoic acid. D-Ornithine + H2O + Oxygen <=> 5-Amino-2-oxopentanoic acid + Ammonia + Hydrogen peroxide (R02457, EC 1.4.3.3). Catalysed by D-amino-acid oxidase: 137196876.
  D-Arginine => 5-Guanidino-2-oxopentanoate. D-Arginine + H2O + Oxygen <=> 5-Guanidino-2-oxopentanoate + Ammonia + Hydrogen peroxide (R02923, EC 1.4.3.3). Catalysed by D-amino-acid oxidase: 137196876.
  D-Aspartate => Oxaloacetate. D-Aspartate + H2O + Oxygen <=> Oxaloacetate + Ammonia + Hydrogen peroxide (R00359, EC 1.4.3.1). Catalysed by D-aspartate oxidase: ddo (137199407).
  D-Glutamine => D-Glutamate. D-Glutamine + H2O <=> D-Glutamate + Ammonia (R01579, EC 3.5.1.2). Catalysed by glutaminase: 137177377, gls2b (137181223), glsl (137183567), gls2a (137184781), glsb (137192364).
  D-Glutamate => 5-Oxo-D-proline. D-Glutamate <=> 5-Oxo-D-proline + H2O (R01583, EC 4.2.1.48). Catalysed by D-glutamate cyclase: dglucy (137199469).
  D-Serine <=> Pyruvate. D-Serine <=> Pyruvate + Ammonia (R00221, EC 4.3.1.18). Catalysed by D-serine ammonia-lyase: zgc:162816 (137193757).
  D-Proline => 1-Pyrroline-2-carboxylate. D-Proline + Oxygen <=> 1-Pyrroline-2-carboxylate + Hydrogen peroxide (R02894, EC 1.4.3.3). Catalysed by D-amino-acid oxidase: 137196876.

This pathway is D-Amino acid metabolism - Thunnus thynnus (Atlantic bluefin tuna).
KEGG pathway tty00470
Class: Metabolism > Metabolism of other amino acids
